Butanoate metabolism in Methylibium petroleiphilum PM1

Class: Lipid metabolism. Proteins placed by automatic annotation (unreviewed entries).

Member. Genes: Mpe_B0577 (A2SP55)
  butanoate + acetyl-CoA = butanoyl-CoA + acetate [RHEA:30071]
